# Fatty acid biosynthesis - Fischerella sp. NIES-3754
KEGG pathway fis00061
Organism: Fischerella sp. NIES-3754 (Prokaryotes > Bacteria > Cyanobacteriota > Fischerella)
The steps and any description are KEGG's general ones. This genome's genes are matched to them by orthology.
Class: Metabolism > Lipid metabolism

## Fatty acid biosynthesis, elongation (module M00083, complete in this genome)
(1) Acetyl-[acyl-carrier protein] + Malonyl-[acyl-carrier protein] => Acetoacetyl-[acp]. Acetyl-[acyl-carrier protein] + Malonyl-[acyl-carrier protein] <=> Acetoacetyl-[acp] + CO2 + Acyl-carrier protein (R04355, EC 2.3.1.179). Catalysed by 3-oxoacyl-[acyl-carrier-protein] synthase II: FIS3754_04820, FIS3754_47660.
(2) Acetoacetyl-[acp] <=> (3R)-3-Hydroxybutanoyl-[acyl-carrier protein]. (3R)-3-Hydroxybutanoyl-[acyl-carrier protein] + NADP+ <=> Acetoacetyl-[acp] + NADPH + H+ (R04533, EC 1.1.1.100). Catalysed by 3-oxoacyl-[acyl-carrier protein] reductase: FIS3754_13900.
(3) (3R)-3-Hydroxybutanoyl-[acyl-carrier protein] <=> But-2-enoyl-[acyl-carrier protein]. (3R)-3-Hydroxybutanoyl-[acyl-carrier protein] <=> But-2-enoyl-[acyl-carrier protein] + H2O (R04428, EC 4.2.1.59). Catalysed by 3-hydroxyacyl-[acyl-carrier-protein] dehydratase: FIS3754_38080.
(4) But-2-enoyl-[acyl-carrier protein] <=> Butyryl-[acp]. Butyryl-[acp] + NAD+ <=> But-2-enoyl-[acyl-carrier protein] + NADH + H+ (R04429, EC 1.3.1.9). Catalysed by enoyl-[acyl-carrier protein] reductase I: FIS3754_47780. Alternatively: Butyryl-[acp] + NADP+ <=> But-2-enoyl-[acyl-carrier protein] + NADPH + H+ (R04430, EC 1.3.1.10). Catalysed by enoyl-[acyl-carrier protein] reductase I: FIS3754_47780.
(5) Butyryl-[acp] + Malonyl-[acyl-carrier protein] => 3-Oxohexanoyl-[acp]. Butyryl-[acp] + Malonyl-[acyl-carrier protein] <=> 3-Oxohexanoyl-[acp] + CO2 + Acyl-carrier protein (R04952, EC 2.3.1.179). Catalysed by 3-oxoacyl-[acyl-carrier-protein] synthase II: FIS3754_04820, FIS3754_47660.
(6) 3-Oxohexanoyl-[acp] <=> (3R)-3-Hydroxyhexanoyl-[acyl-carrier protein]. (3R)-3-Hydroxyhexanoyl-[acyl-carrier protein] + NADP+ <=> 3-Oxohexanoyl-[acp] + NADPH + H+ (R04953, EC 1.1.1.100). Catalysed by 3-oxoacyl-[acyl-carrier protein] reductase: FIS3754_13900.
(7) (3R)-3-Hydroxyhexanoyl-[acyl-carrier protein] <=> trans-Hex-2-enoyl-[acp]. (3R)-3-Hydroxyhexanoyl-[acyl-carrier protein] <=> trans-Hex-2-enoyl-[acp] + H2O (R04954, EC 4.2.1.59). Catalysed by 3-hydroxyacyl-[acyl-carrier-protein] dehydratase: FIS3754_38080.
(8) trans-Hex-2-enoyl-[acp] <=> Hexanoyl-[acp]. Hexanoyl-[acp] + NAD+ <=> trans-Hex-2-enoyl-[acp] + NADH + H+ (R04955, EC 1.3.1.9). Catalysed by enoyl-[acyl-carrier protein] reductase I: FIS3754_47780. Alternatively: Hexanoyl-[acp] + NADP+ <=> trans-Hex-2-enoyl-[acp] + NADPH + H+ (R04956, EC 1.3.1.10). Catalysed by enoyl-[acyl-carrier protein] reductase I: FIS3754_47780.
(9) Hexanoyl-[acp] + Malonyl-[acyl-carrier protein] => 3-Oxooctanoyl-[acp]. Hexanoyl-[acp] + Malonyl-[acyl-carrier protein] <=> 3-Oxooctanoyl-[acp] + CO2 + Acyl-carrier protein (R04957, EC 2.3.1.179). Catalysed by 3-oxoacyl-[acyl-carrier-protein] synthase II: FIS3754_04820, FIS3754_47660.
(10) 3-Oxooctanoyl-[acp] <=> (3R)-3-Hydroxyoctanoyl-[acyl-carrier protein]. (3R)-3-Hydroxyoctanoyl-[acyl-carrier protein] + NADP+ <=> 3-Oxooctanoyl-[acp] + NADPH + H+ (R04536, EC 1.1.1.100). Catalysed by 3-oxoacyl-[acyl-carrier protein] reductase: FIS3754_13900.
(11) (3R)-3-Hydroxyoctanoyl-[acyl-carrier protein] <=> trans-Oct-2-enoyl-[acp]. (3R)-3-Hydroxyoctanoyl-[acyl-carrier protein] <=> trans-Oct-2-enoyl-[acp] + H2O (R04537, EC 4.2.1.59). Catalysed by 3-hydroxyacyl-[acyl-carrier-protein] dehydratase: FIS3754_38080.
(12) trans-Oct-2-enoyl-[acp] <=> Octanoyl-[acp]. Octanoyl-[acp] + NAD+ <=> trans-Oct-2-enoyl-[acp] + NADH + H+ (R04958, EC 1.3.1.9). Catalysed by enoyl-[acyl-carrier protein] reductase I: FIS3754_47780. Alternatively: Octanoyl-[acp] + NADP+ <=> trans-Oct-2-enoyl-[acp] + NADPH + H+ (R04959, EC 1.3.1.10). Catalysed by enoyl-[acyl-carrier protein] reductase I: FIS3754_47780.
(13) Octanoyl-[acp] + Malonyl-[acyl-carrier protein] => 3-Oxodecanoyl-[acp]. Octanoyl-[acp] + Malonyl-[acyl-carrier protein] <=> 3-Oxodecanoyl-[acp] + CO2 + Acyl-carrier protein (R04960, EC 2.3.1.179). Catalysed by 3-oxoacyl-[acyl-carrier-protein] synthase II: FIS3754_04820, FIS3754_47660.
(14) 3-Oxodecanoyl-[acp] <=> (3R)-3-Hydroxydecanoyl-[acyl-carrier protein]. (3R)-3-Hydroxydecanoyl-[acyl-carrier protein] + NADP+ <=> 3-Oxodecanoyl-[acp] + NADPH (R04534, EC 1.1.1.100). Catalysed by 3-oxoacyl-[acyl-carrier protein] reductase: FIS3754_13900.
(15) (3R)-3-Hydroxydecanoyl-[acyl-carrier protein] <=> trans-Dec-2-enoyl-[acp]. (3R)-3-Hydroxydecanoyl-[acyl-carrier protein] <=> trans-Dec-2-enoyl-[acp] + H2O (R04535, EC 4.2.1.59). Catalysed by 3-hydroxyacyl-[acyl-carrier-protein] dehydratase: FIS3754_38080.
(16) trans-Dec-2-enoyl-[acp] <=> Decanoyl-[acp]. Decanoyl-[acp] + NAD+ <=> trans-Dec-2-enoyl-[acp] + NADH + H+ (R04961, EC 1.3.1.9). Catalysed by enoyl-[acyl-carrier protein] reductase I: FIS3754_47780. Alternatively: Decanoyl-[acp] + NADP+ <=> trans-Dec-2-enoyl-[acp] + NADPH + H+ (R04962, EC 1.3.1.10). Catalysed by enoyl-[acyl-carrier protein] reductase I: FIS3754_47780.
(17) Decanoyl-[acp] + Malonyl-[acyl-carrier protein] => 3-Oxododecanoyl-[acp]. Decanoyl-[acp] + Malonyl-[acyl-carrier protein] <=> 3-Oxododecanoyl-[acp] + CO2 + Acyl-carrier protein (R04963, EC 2.3.1.179). Catalysed by 3-oxoacyl-[acyl-carrier-protein] synthase II: FIS3754_04820, FIS3754_47660.
(18) 3-Oxododecanoyl-[acp] <=> (3R)-3-Hydroxydodecanoyl-[acyl-carrier protein]. (3R)-3-Hydroxydodecanoyl-[acyl-carrier protein] + NADP+ <=> 3-Oxododecanoyl-[acp] + NADPH + H+ (R04964, EC 1.1.1.100). Catalysed by 3-oxoacyl-[acyl-carrier protein] reductase: FIS3754_13900.
(19) (3R)-3-Hydroxydodecanoyl-[acyl-carrier protein] <=> trans-Dodec-2-enoyl-[acp]. (3R)-3-Hydroxydodecanoyl-[acyl-carrier protein] <=> trans-Dodec-2-enoyl-[acp] + H2O (R04965, EC 4.2.1.59). Catalysed by 3-hydroxyacyl-[acyl-carrier-protein] dehydratase: FIS3754_38080.
(20) trans-Dodec-2-enoyl-[acp] <=> Dodecanoyl-[acyl-carrier protein]. Dodecanoyl-[acyl-carrier protein] + NAD+ <=> trans-Dodec-2-enoyl-[acp] + NADH + H+ (R04724, EC 1.3.1.9). Catalysed by enoyl-[acyl-carrier protein] reductase I: FIS3754_47780. Alternatively: Dodecanoyl-[acyl-carrier protein] + NADP+ <=> trans-Dodec-2-enoyl-[acp] + NADPH + H+ (R04725, EC 1.3.1.10). Catalysed by enoyl-[acyl-carrier protein] reductase I: FIS3754_47780.
(21) Dodecanoyl-[acyl-carrier protein] + Malonyl-[acyl-carrier protein] => 3-Oxotetradecanoyl-[acp]. Dodecanoyl-[acyl-carrier protein] + Malonyl-[acyl-carrier protein] <=> 3-Oxotetradecanoyl-[acp] + CO2 + Acyl-carrier protein (R04726, EC 2.3.1.179). Catalysed by 3-oxoacyl-[acyl-carrier-protein] synthase II: FIS3754_04820, FIS3754_47660.
(22) 3-Oxotetradecanoyl-[acp] <=> (3R)-3-Hydroxytetradecanoyl-[acyl-carrier protein]. (3R)-3-Hydroxytetradecanoyl-[acyl-carrier protein] + NADP+ <=> 3-Oxotetradecanoyl-[acp] + NADPH + H+ (R04566, EC 1.1.1.100). Catalysed by 3-oxoacyl-[acyl-carrier protein] reductase: FIS3754_13900.
(23) (3R)-3-Hydroxytetradecanoyl-[acyl-carrier protein] <=> trans-Tetradec-2-enoyl-[acp]. (3R)-3-Hydroxytetradecanoyl-[acyl-carrier protein] <=> trans-Tetradec-2-enoyl-[acp] + H2O (R04568, EC 4.2.1.59). Catalysed by 3-hydroxyacyl-[acyl-carrier-protein] dehydratase: FIS3754_38080.
(24) trans-Tetradec-2-enoyl-[acp] <=> Tetradecanoyl-[acp]. Tetradecanoyl-[acp] + NAD+ <=> trans-Tetradec-2-enoyl-[acp] + NADH + H+ (R04966, EC 1.3.1.9). Catalysed by enoyl-[acyl-carrier protein] reductase I: FIS3754_47780. Alternatively: Tetradecanoyl-[acp] + NADP+ <=> trans-Tetradec-2-enoyl-[acp] + NADPH + H+ (R04967, EC 1.3.1.10). Catalysed by enoyl-[acyl-carrier protein] reductase I: FIS3754_47780.
(25) Tetradecanoyl-[acp] + Malonyl-[acyl-carrier protein] => 3-Oxohexadecanoyl-[acp]. Tetradecanoyl-[acp] + Malonyl-[acyl-carrier protein] <=> 3-Oxohexadecanoyl-[acp] + CO2 + Acyl-carrier protein (R04968, EC 2.3.1.179). Catalysed by 3-oxoacyl-[acyl-carrier-protein] synthase II: FIS3754_04820, FIS3754_47660.
(26) 3-Oxohexadecanoyl-[acp] <=> (3R)-3-Hydroxypalmitoyl-[acyl-carrier protein]. (3R)-3-Hydroxypalmitoyl-[acyl-carrier protein] + NADP+ <=> 3-Oxohexadecanoyl-[acp] + NADPH + H+ (R04543, EC 1.1.1.100). Catalysed by 3-oxoacyl-[acyl-carrier protein] reductase: FIS3754_13900.
(27) (3R)-3-Hydroxypalmitoyl-[acyl-carrier protein] <=> trans-Hexadec-2-enoyl-[acp]. (3R)-3-Hydroxypalmitoyl-[acyl-carrier protein] <=> trans-Hexadec-2-enoyl-[acp] + H2O (R04544, EC 4.2.1.59). Catalysed by 3-hydroxyacyl-[acyl-carrier-protein] dehydratase: FIS3754_38080.
(28) trans-Hexadec-2-enoyl-[acp] <=> Hexadecanoyl-[acp]. Hexadecanoyl-[acp] + NAD+ <=> trans-Hexadec-2-enoyl-[acp] + NADH + H+ (R04969, EC 1.3.1.9). Catalysed by enoyl-[acyl-carrier protein] reductase I: FIS3754_47780. Alternatively: Hexadecanoyl-[acp] + NADP+ <=> trans-Hexadec-2-enoyl-[acp] + NADPH + H+ (R04970, EC 1.3.1.10). Catalysed by enoyl-[acyl-carrier protein] reductase I: FIS3754_47780.

## Fatty acid biosynthesis, initiation (module M00082, complete in this genome)
(1) Acetyl-CoA <=> Malonyl-CoA. ATP + Acetyl-CoA + HCO3- <=> ADP + Orthophosphate + Malonyl-CoA (R00742, EC 6.4.1.2). Catalysed by acetyl-CoA carboxylase, biotin carboxylase subunit: FIS3754_20060; acetyl-CoA carboxylase carboxyl transferase subunit alpha: FIS3754_06330; acetyl-CoA carboxylase carboxyl transferase subunit beta: FIS3754_34690; acetyl-CoA carboxylase biotin carboxyl carrier protein: FIS3754_17310.
(2) Malonyl-CoA => Malonyl-[acyl-carrier protein]. Malonyl-CoA + Acyl-carrier protein <=> CoA + Malonyl-[acyl-carrier protein] (R01626, EC 2.3.1.39). Catalysed by [acyl-carrier-protein] S-malonyltransferase: FIS3754_30840.
(3) From the substrate of step 1: Acetyl-CoA => Acetyl-[acyl-carrier protein]. Reaction R01624. No gene is listed for this step.
(4) Acetyl-[acyl-carrier protein] + Malonyl-[acyl-carrier protein] => Acetoacetyl-[acp]. Reaction R04355 (FIS3754_04820, FIS3754_47660), as in step 1 of module M00083.
  Alternative to steps 3-4: Acetyl-CoA + Malonyl-[acyl-carrier protein] => Acetoacetyl-[acp]. Acetyl-CoA + Malonyl-[acyl-carrier protein] <=> Acetoacetyl-[acp] + CoA + CO2 (R10707, EC 2.3.1.180). Catalysed by 3-oxoacyl-[acyl-carrier-protein] synthase III: FIS3754_30830, FIS3754_48990.

## Further reactions
  Hexadecanoic acid => Palmitoyl-CoA. ATP + Hexadecanoic acid + CoA <=> AMP + Palmitoyl-CoA + Diphosphate (R01280, EC 6.2.1.3). Catalysed by long-chain-fatty-acid---CoA ligase: FIS3754_17680, FIS3754_38210.
  Acyl-[acyl-carrier protein] + Malonyl-[acyl-carrier protein] => 3-Oxoacyl-[acyl-carrier protein]. Acyl-[acyl-carrier protein] + Malonyl-[acyl-carrier protein] <=> 3-Oxoacyl-[acyl-carrier protein] + CO2 + Acyl-carrier protein (R02768, EC 2.3.1.179). Catalysed by 3-oxoacyl-[acyl-carrier-protein] synthase II: FIS3754_04820, FIS3754_47660.
  3-Oxoacyl-[acyl-carrier protein] <=> (3R)-3-Hydroxyacyl-[acyl-carrier protein]. (3R)-3-Hydroxyacyl-[acyl-carrier protein] + NADP+ <=> 3-Oxoacyl-[acyl-carrier protein] + NADPH + H+ (R02767, EC 1.1.1.100). Catalysed by 3-oxoacyl-[acyl-carrier protein] reductase: FIS3754_13900.
  (3R)-3-Hydroxyacyl-[acyl-carrier protein] <=> trans-2,3-Dehydroacyl-[acyl-carrier protein]. (3R)-3-Hydroxyacyl-[acyl-carrier protein] <=> trans-2,3-Dehydroacyl-[acyl-carrier protein] + H2O (R10208, EC 4.2.1.59). Catalysed by 3-hydroxyacyl-[acyl-carrier-protein] dehydratase: FIS3754_38080.
  trans-2,3-Dehydroacyl-[acyl-carrier protein] <=> Acyl-[acyl-carrier protein]. Acyl-[acyl-carrier protein] + NAD+ <=> trans-2,3-Dehydroacyl-[acyl-carrier protein] + NADH + H+ (R01403, EC 1.3.1.9). Catalysed by enoyl-[acyl-carrier protein] reductase I: FIS3754_47780.
  trans-2,3-Dehydroacyl-[acyl-carrier protein] <=> Acyl-[acyl-carrier protein]. Acyl-[acyl-carrier protein] + NADP+ <=> trans-2,3-Dehydroacyl-[acyl-carrier protein] + NADPH + H+ (R01404, EC 1.3.1.10). Catalysed by enoyl-[acyl-carrier protein] reductase I: FIS3754_47780.
  Hexadecanoyl-[acp] + Malonyl-[acyl-carrier protein] => 3-Oxostearoyl-[acp]. Hexadecanoyl-[acp] + Malonyl-[acyl-carrier protein] <=> 3-Oxostearoyl-[acp] + Acyl-carrier protein + CO2 (R07762, EC 2.3.1.179). Catalysed by 3-oxoacyl-[acyl-carrier-protein] synthase II: FIS3754_04820, FIS3754_47660.
  3-Oxostearoyl-[acp] <=> (3R)-3-Hydroxyoctadecanoyl-[acyl-carrier protein]. 3-Oxostearoyl-[acp] + NADPH + H+ <=> (3R)-3-Hydroxyoctadecanoyl-[acyl-carrier protein] + NADP+ (R07763, EC 1.1.1.100). Catalysed by 3-oxoacyl-[acyl-carrier protein] reductase: FIS3754_13900.
  (3R)-3-Hydroxyoctadecanoyl-[acyl-carrier protein] <=> (2E)-Octadecenoyl-[acp]. (3R)-3-Hydroxyoctadecanoyl-[acyl-carrier protein] <=> (2E)-Octadecenoyl-[acp] + H2O (R07764, EC 2.3.1.-, 4.2.1.-). Catalysed by 3-hydroxyacyl-[acyl-carrier-protein] dehydratase: FIS3754_38080.
  (2E)-Octadecenoyl-[acp] <=> Octadecanoyl-[acyl-carrier protein]. (2E)-Octadecenoyl-[acp] + NADH + H+ <=> Octadecanoyl-[acyl-carrier protein] + NAD+ (R07765, EC 1.3.1.9). Catalysed by enoyl-[acyl-carrier protein] reductase I: FIS3754_47780.
  Long-chain fatty acid => Long-chain acyl-CoA. ATP + Long-chain fatty acid + CoA <=> AMP + Diphosphate + Long-chain acyl-CoA (R00390, EC 6.2.1.3). Catalysed by long-chain-fatty-acid---CoA ligase: FIS3754_17680, FIS3754_38210.

## Other genes on the map
  FIS3754_04810: acyl carrier protein [K02078]
  FIS3754_16120: putative acyl carrier protein [K02078]

## Compounds on the reference map, across all species
Acetyl-CoA; Malonyl-CoA; Palmitoyl-CoA; Acyl-[acyl-carrier protein]; Acyl-carrier protein; Hexadecanoic acid; Malonate; Long-chain fatty acid; 3-Oxoacyl-[acyl-carrier protein]; trans-2,3-Dehydroacyl-[acyl-carrier protein]; (9Z)-Octadecenoic acid; Oleoyl-[acyl-carrier protein]; Malonyl-[acyl-carrier protein]; (3R)-3-Hydroxyacyl-[acyl-carrier protein]; Octadecanoic acid; Decanoic acid; Dodecanoic acid; Long-chain acyl-CoA; Acetyl-[acyl-carrier protein]; Octadecanoyl-[acyl-carrier protein]; cis-Dec-3-enoyl-[acp]; But-2-enoyl-[acyl-carrier protein]; (3R)-3-Hydroxybutanoyl-[acyl-carrier protein]; (3R)-3-Hydroxydecanoyl-[acyl-carrier protein]; (3R)-3-Hydroxyoctanoyl-[acyl-carrier protein]; (3R)-3-Hydroxypalmitoyl-[acyl-carrier protein]; (3R)-3-Hydroxytetradecanoyl-[acyl-carrier protein]; Dodecanoyl-[acyl-carrier protein]; Acetoacetyl-[acp]; Butyryl-[acp]; 3-Oxohexanoyl-[acp]; (3R)-3-Hydroxyhexanoyl-[acyl-carrier protein]; trans-Hex-2-enoyl-[acp]; Hexanoyl-[acp]; 3-Oxooctanoyl-[acp]; trans-Oct-2-enoyl-[acp]; Octanoyl-[acp]; 3-Oxodecanoyl-[acp]; trans-Dec-2-enoyl-[acp]; Decanoyl-[acp]; 3-Oxododecanoyl-[acp]; (3R)-3-Hydroxydodecanoyl-[acyl-carrier protein]; trans-Dodec-2-enoyl-[acp]; 3-Oxotetradecanoyl-[acp]; trans-Tetradec-2-enoyl-[acp]; Tetradecanoyl-[acp]; 3-Oxohexadecanoyl-[acp]; trans-Hexadec-2-enoyl-[acp]; Hexadecanoyl-[acp]; Octanoic acid; Tetradecanoic acid; (9Z)-Hexadecenoic acid; 3-Oxostearoyl-[acp]; (3R)-3-Hydroxyoctadecanoyl-[acyl-carrier protein]; (2E)-Octadecenoyl-[acp]; Hexadecenoyl-[acyl-carrier protein]; Long-chain acyl-[acyl-carrier protein]; n-7 Unsaturated acyl-[acyl-carrier protein]

## Modules complete in this genome
  beta-Oxidation, acyl-CoA synthesis (M00086)
  Fatty acid biosynthesis, initiation (M00082)
  Fatty acid biosynthesis, elongation (M00083)

## Related pathways
  Citrate cycle (TCA cycle); Fatty acid degradation; beta-Alanine metabolism; Glycerolipid metabolism; Glycerophospholipid metabolism; Pyruvate metabolism; Lipoic acid metabolism
